A KEGG organism pathway
Organism: Halalkaliarchaeum desulfuricum (Prokaryotes > Archaea > Methanobacteriota > Halalkaliarchaeum)
The steps and any description are KEGG's general ones. This genome's genes are matched to them by orthology.

## Reaction sequence 1
(1) Lycopene => Dihydroisopentenyldehydrorhodopin. Dimethylallyl diphosphate + Lycopene + H2O <=> Dihydroisopentenyldehydrorhodopin + Diphosphate (R12285, EC 2.5.1.150). Catalysed by lycopene elongase/hydratase (dihydrobisanhydrobacterioruberin-forming): lyeJ (AArcSl_1204).
(2) Dihydroisopentenyldehydrorhodopin => Isopentenyldehydrorhodopin. Dihydroisopentenyldehydrorhodopin + Acceptor <=> Isopentenyldehydrorhodopin + Reduced acceptor (R12708, EC 1.3.99.37). Catalysed by 1-hydroxy-2-isopentenylcarotenoid 3,4-desaturase: AArcSl_2786.
(3) Isopentenyldehydrorhodopin => Dihydrobisanhydrobacterioruberin. Dimethylallyl diphosphate + Isopentenyldehydrorhodopin + H2O <=> Dihydrobisanhydrobacterioruberin + Diphosphate (R12286, EC 2.5.1.150). Catalysed by lycopene elongase/hydratase (dihydrobisanhydrobacterioruberin-forming): lyeJ.
(4) Dihydrobisanhydrobacterioruberin => Bisanhydrobacterioruberin. Dihydrobisanhydrobacterioruberin + Acceptor <=> Bisanhydrobacterioruberin + Reduced acceptor (R12709, EC 1.3.99.37). Catalysed by 1-hydroxy-2-isopentenylcarotenoid 3,4-desaturase: AArcSl_2786.
(5) Bisanhydrobacterioruberin => Monoanhydrobacterioruberin. Monoanhydrobacterioruberin <=> Bisanhydrobacterioruberin + H2O (R12712, EC 4.2.1.161). Catalysed by bisanhydrobacterioruberin hydratase: cruF (AArcSl_1203).
(6) Monoanhydrobacterioruberin => Bacterioruberin. Bacterioruberin <=> Monoanhydrobacterioruberin + H2O (R12711, EC 4.2.1.161). Catalysed by bisanhydrobacterioruberin hydratase: cruF.

## Reaction sequence 2 (genes listed for only part of it)
(1) Lycopene <=> gamma-Carotene (R05341, EC 5.5.1.19). Catalysed by lycopene beta-cyclase: AArcSl_2790.
(2) gamma-Carotene <=> beta-Carotene (R03824, EC 5.5.1.19). Catalysed by lycopene beta-cyclase: AArcSl_2790.
(3) beta-Carotene => beta-Cryptoxanthin. Reaction R07558. No gene is listed for this step.
(4) beta-Cryptoxanthin => Zeaxanthin. Reaction R07559. No gene is listed for this step.

## Further reactions
Geranylgeranyl diphosphate => Prephytoene diphosphate. 2 Geranylgeranyl diphosphate <=> Diphosphate + Prephytoene diphosphate (R02065, EC 2.5.1.32). Catalysed by 15-cis-phytoene synthase: crtB (AArcSl_1202).
Prephytoene diphosphate => 15-cis-Phytoene. Prephytoene diphosphate <=> Diphosphate + 15-cis-Phytoene (R04218, EC 2.5.1.32). Catalysed by 15-cis-phytoene synthase: crtB.
Prephytoene diphosphate => 15-cis-Phytoene. Prephytoene diphosphate <=> all-trans-Phytoene + Diphosphate (R07270, EC 2.5.1.32). Catalysed by 15-cis-phytoene synthase: crtB.

The pathway described above: Carotenoid biosynthesis - Halalkaliarchaeum desulfuricum
KEGG pathway hdf00906
Class: Metabolism > Metabolism of terpenoids and polyketides

## Modules complete in this genome
Bacterioruberin biosynthesis, archaea, lycopene => bacterioruberin (M01041)
